Pathway: Pinene, camphor and geraniol degradation - Gordonia sihwensis
KEGG pathway gsi00907
Organism: Gordonia sihwensis (Prokaryotes > Bacteria > Actinomycetota > Gordonia)
Projected from a reference pathway through KEGG orthologs, so not all of it need apply to this organism.
Class: Metabolism > Metabolism of terpenoids and polyketides

[Reactions]
- 3-Hydroxy-3-(4-methylpent-3-en-1-yl)glutaryl-CoA => 7-Methyl-3-oxo-6-octenoyl-CoA. 3-Hydroxy-3-(4-methylpent-3-en-1-yl)glutaryl-CoA <=> 7-Methyl-3-oxo-6-octenoyl-CoA + Acetate (R08090, EC 4.1.3.4). Catalysed by hydroxymethylglutaryl-CoA lyase: P5P27_07950.
- 7-Methyl-3-oxo-6-octenoyl-CoA => 5-Methylhex-4-enoyl-CoA. 7-Methyl-3-oxo-6-octenoyl-CoA + CoA <=> 5-Methylhex-4-enoyl-CoA + Acetyl-CoA (R08091, EC 2.3.1.16). Catalysed by acetyl-CoA acyltransferase: P5P27_04540, P5P27_07135.
- (2E)-5-Methylhexa-2,4-dienoyl-CoA => 3-Hydroxy-5-methylhex-4-enoyl-CoA. (2E)-5-Methylhexa-2,4-dienoyl-CoA + H2O <=> 3-Hydroxy-5-methylhex-4-enoyl-CoA (R08093, EC 4.2.1.17). Catalysed by enoyl-CoA hydratase: P5P27_01755, P5P27_13625; 3-hydroxyacyl-CoA dehydrogenase / enoyl-CoA hydratase / 3-hydroxybutyryl-CoA epimerase: P5P27_18255.
- 3-Hydroxy-5-methylhex-4-enoyl-CoA => 5-Methyl-3-oxo-4-hexenoyl-CoA. 3-Hydroxy-5-methylhex-4-enoyl-CoA + NAD+ <=> 5-Methyl-3-oxo-4-hexenoyl-CoA + NADH + H+ (R08094, EC 1.1.1.35). Catalysed by 3-hydroxyacyl-CoA dehydrogenase / enoyl-CoA hydratase / 3-hydroxybutyryl-CoA epimerase: P5P27_18255.
- 5-Methyl-3-oxo-4-hexenoyl-CoA => 3-Methylcrotonyl-CoA. 5-Methyl-3-oxo-4-hexenoyl-CoA + CoA <=> 3-Methylcrotonyl-CoA + Acetyl-CoA (R08095, EC 2.3.1.16). Catalysed by acetyl-CoA acyltransferase: P5P27_04540, P5P27_07135.
- cis-2-Methyl-5-isopropylhexa-2,5-dienoyl-CoA => 3-Hydroxy-2,6-dimethyl-5-methylene-heptanoyl-CoA. cis-2-Methyl-5-isopropylhexa-2,5-dienoyl-CoA + H2O <=> 3-Hydroxy-2,6-dimethyl-5-methylene-heptanoyl-CoA (R06411, EC 4.2.1.17). Catalysed by enoyl-CoA hydratase: P5P27_01755, P5P27_13625; 3-hydroxyacyl-CoA dehydrogenase / enoyl-CoA hydratase / 3-hydroxybutyryl-CoA epimerase: P5P27_18255.
- trans-2-Methyl-5-isopropylhexa-2,5-dienoyl-CoA => 3-Hydroxy-2,6-dimethyl-5-methylene-heptanoyl-CoA. trans-2-Methyl-5-isopropylhexa-2,5-dienoyl-CoA + H2O <=> 3-Hydroxy-2,6-dimethyl-5-methylene-heptanoyl-CoA (R06412, EC 4.2.1.17). Catalysed by enoyl-CoA hydratase: P5P27_01755, P5P27_13625; 3-hydroxyacyl-CoA dehydrogenase / enoyl-CoA hydratase / 3-hydroxybutyryl-CoA epimerase: P5P27_18255.
- Links (R)-(+)-Citronellal and Citronellate. (R)-(+)-Citronellal + NAD+ + H2O <=> Citronellate + NADH + H+ (R08087, EC 1.2.1.-). Catalysed by citronellol/citronellal dehydrogenase: P5P27_19985.
- Links (S)-(-)-Citronellal and Citronellate. (S)-(-)-Citronellal + NAD+ + H2O <=> Citronellate + NADH + H+ (R08096, EC 1.2.1.-). Catalysed by citronellol/citronellal dehydrogenase: P5P27_19985.
- Links beta-Citronellol and (R)-(+)-Citronellal. beta-Citronellol + NAD+ <=> (R)-(+)-Citronellal + NADH + H+ (R10125, EC 1.1.1.-). Catalysed by citronellol/citronellal dehydrogenase: P5P27_19985.
- Links (-)-Citronellol and (S)-(-)-Citronellal. (-)-Citronellol + NAD+ <=> (S)-(-)-Citronellal + NADH + H+ (R10126, EC 1.1.1.-). Catalysed by citronellol/citronellal dehydrogenase: P5P27_19985.
